GMP biosynthesis in Natrinema limicola JCM 13563

Class: Purine metabolism. Proteins placed by automatic annotation (unreviewed entries).

Sub-pathway: GMP from XMP (L-Gln route)
Step 1 of 1: GMP synthase (glutamine-hydrolyzing) (EC 6.3.5.2). Genes: guaAA (C476_02802, M0CSE6), guaAB (C476_01317, M0CTT3)
  XMP + L-glutamine + ATP + H2O = GMP + L-glutamate + AMP + diphosphate + 2 H(+) [RHEA:11680]
